684066.8 (emmamglass/ProbioticsAndWomensHealth): Pentose phosphate pathway
Organism: Streptococcus lactarius
17 reactions and 20 genes.
The model file names no subsystems; reactions are grouped by the subsystem or pathway that their identifiers have in BiGG, VMH, KEGG or MetaCyc, so a group may be only a fragment of its pathway.
The model names genes by KEGG entries, such as mbj:KQ51_01759. These are probably homologs, not this organism's own genes.

1. Ribokinase (rxn33469_c), EC 2.7.1.15
   D-Ribose + ATP ⇌ ribose-5-phosphate + ADP + H+  (cytosol)
   Genes: mbj:KQ51_01759 or acj:ACAM_0007

2. 5-phosphoribose pyrophosphorylase (rxn38273_c), EC 2.7.6.1
   ATP + ribose-5-phosphate ⇌ AMP + H+ + PRPP  (cytosol)
   Genes: scp:HMPREF0833_11495 or scp:HMPREF0833_10449

3. 5-phosphoribose isomerase (rxn38284_c), EC 5.3.1.6
   ribose-5-phosphate ⇌ D-Ribulose5-phosphate  (cytosol)
   Genes: scp:HMPREF0833_10405

4. Phosphogluconate Dehydrogenase (Decarboxylating) (rxn38009_c), EC 1.1.1.351, 1.1.1.44
   6-Phospho-D-gluconate + NADP ⇌ D-Ribulose5-phosphate + NADPH + CO2  (cytosol)
   Genes: scp:HMPREF0833_11058 or snu:SPNA45_01674

5. Erythrose-4-Phosphate Epimerase (rxn28146_c), EC 5.1.3.1
   D-Ribulose5-phosphate ⇌ D-Xylulose5-phosphate  (cytosol)
   Genes: scp:HMPREF0833_11274

6. D-Xylulose 5-Phosphate D-Glyceraldehyde-3-Phosphate-Lyase (Adding Phosphate; Acetyl-Phosphate-Forming) (rxn01187_c), EC 4.1.2.22, 4.1.2.9
   D-Xylulose5-phosphate + Phosphate → H2O + Glyceraldehyde3-phosphate + Acetylphosphate  (cytosol)
   Genes: sip:N597_07365

7. Transketolase (rxn34273_c), EC 2.2.1.1
   D-Xylulose5-phosphate + alpha-D-Ribose 5-phosphate ⇌ Sedoheptulose7-phosphate + Glyceraldehyde3-phosphate  (cytosol)
   Genes: apv:Apar_0129

8. D-Fructose 6-phosphate:D-glyceraldehyde-3-phosphate glycolaldehyde transferase (rxn27536_c), EC 2.2.1.1
   D-Xylulose5-phosphate + D-Erythrose4-phosphate ⇌ Glyceraldehyde3-phosphate + 6-O-phosphonato-beta-D-fructofuranose  (cytosol)
   Genes: apv:Apar_0129

9. Transaldolase (rxn33318_c), EC 2.2.1.2
   Glyceraldehyde3-phosphate + Sedoheptulose7-phosphate ⇌ D-fructose-6-phosphate + D-Erythrose4-phosphate  (cytosol)
   Genes: sig:N596_08725

10. 2-Deoxy-D-Ribose-5-Phosphate Acetaldehyde-Lyase (D-Glyceraldehyde-3-Phosphate-Forming) (rxn00784_c), EC 4.1.2.4
   deoxyribose-5-phosphate ⇌ Acetaldehyde + Glyceraldehyde3-phosphate  (cytosol)
   Genes: scf:Spaf_1221

11. D-Arabino-Hex-3-Ulose-6-Phosphate Isomerase (rxn16622_c), EC 5.3.1.27
   D-arabino-6-Phospho-hex-3-ulose ⇌ 6-O-phosphonato-beta-D-fructofuranose  (cytosol)
   Genes: ciu:G4D55_16755

12. ATP:(R)-glycerate 2-phosphotransferase (rxn27876_c), EC 2.7.1.-, 2.7.1.165, 2.7.1.31
   Glycerate + ATP ⇌ ADP + H+ + 2-Phospho-D-glycerate  (cytosol)
   Genes: scf:Spaf_1417 or caer:CSV91_07250

13. Phosphoglucomutase (rxn34262_c), EC 5.4.2.2, 5.4.2.7
   Ribose 1-phosphate ⇌ alpha-D-Ribose 5-phosphate  (cytosol)
   Genes: stf:Ssal_00935 or salx:SALLE_v1c03860 or scf:Spaf_0939

14. 6-phosphoglucose dehydrogenase (rxn38115_c), EC 1.1.1.49
   NADP + beta-D-Glucose 6-phosphate ⇌ 6-phospho-D-glucono-1-5-lactone + NADPH + H+  (cytosol)
   Genes: scf:Spaf_1471

15. 6-Phosphogluconolactonase (rxn19018_c), EC 3.1.1.31
   H2O + 6-phospho-D-glucono-1-5-lactone ⇌ H+ + 6-Phospho-D-gluconate  (cytosol)
   Genes: scf:Spaf_1413

16. 2-Deoxy-D-ribose 1-phosphate 1,5-phosphomutase (rxn01986_c), EC 5.4.2.7
   deoxyribose-1-phosphate ⇌ deoxyribose-5-phosphate  (cytosol)
   Genes: scf:Spaf_0939

17. Deoxyribokinase (rxn01987_c), EC 2.7.1.15
   deoxyribose-5-phosphate + ADP + H+ ⇌ Thyminose + ATP  (cytosol)
   Genes: mbj:KQ51_01759 or acj:ACAM_0007

Genes: mbj:KQ51_01759, acj:ACAM_0007, scf:Spaf_1417, caer:CSV91_07250, sip:N597_07365, scp:HMPREF0833_11058, snu:SPNA45_01674, stf:Ssal_00935, salx:SALLE_v1c03860, scf:Spaf_0939, scp:HMPREF0833_11495, scp:HMPREF0833_10449, scf:Spaf_1471, scp:HMPREF0833_11274, apv:Apar_0129, sig:N596_08725, scf:Spaf_1413, scp:HMPREF0833_10405, scf:Spaf_1221, ciu:G4D55_16755